Organism: Sphingobium cupriresistens LL01. Proteins placed by automatic annotation (unreviewed entries).

Sub-pathway: 7,8-diaminononanoate from 8-amino-7-oxononanoate (SAM route)
Step 1 of 1: adenosylmethionine--8-amino-7-oxononanoate transaminase (EC 2.6.1.62). Genes: bioA (V473_00895, A0A0J8AR18)
  (8S)-8-amino-7-oxononanoate + S-adenosyl-L-methionine = S-adenosyl-4-methylsulfanyl-2-oxobutanoate + (7R,8S)-7,8-diammoniononanoate [RHEA:16861]

Sub-pathway: biotin from 7,8-diaminononanoate
Step 1 of 2: dethiobiotin synthase (EC 6.3.3.3). Genes: bioD (V473_00920, A0A0J8AR26)
  (7R,8S)-7,8-diammoniononanoate + CO2 + ATP = (4R,5S)-dethiobiotin + ADP + phosphate + 3 H(+) [RHEA:15805]
  (7R,8S)-8-amino-7-(carboxyamino)nonanoate + ATP = (4R,5S)-dethiobiotin + ADP + phosphate + H(+) [RHEA:63684]
Step 2 of 2: biotin synthase (EC 2.8.1.6). Genes: bioB (V473_08600, A0A0J7Y3C7), bioB (V473_06000, A0A0J8AU04)
  (4R,5S)-dethiobiotin + (sulfur carrier)-SH + 2 reduced [2Fe-2S]-[ferredoxin] + 2 S-adenosyl-L-methionine = (sulfur carrier)-H + biotin + 2 5'-deoxyadenosine + 2 L-methionine + 2 oxidized [2Fe-2S]-[ferredoxin] [RHEA:22060]

Pathway: biotin biosynthesis (cofactor biosynthesis) in Sphingobium cupriresistens LL01.
